A KEGG organism pathway
Organism: Candidatus Rickettsia kotlanii (Prokaryotes > Bacteria > Alphaproteobacteria > Rickettsia)
The steps and any description are KEGG's general ones. This genome's genes are matched to them by orthology.
Only part of this genome's gene assignments is listed here.

Genes:
  secA (FLA4_12150): preprotein translocase subunit SecA [K03070; EC 7.4.2.8]
  secB (FLA4_05120): preprotein translocase subunit SecB [K03071]
  secD (FLA4_12250): preprotein translocase subunit SecD [K03072]
  secE (FLA4_05850): preprotein translocase subunit SecE [K03073]
  secF (FLA4_05620): preprotein translocase subunit SecF [K03074]
  secG (FLA4_05220): preprotein translocase subunit SecG [K03075]
  secY (FLA4_00620): preprotein translocase subunit SecY [K03076]
  lepB (FLA4_05640): signal peptidase I [K03100; EC 3.4.21.89]
  lspA (FLA4_09530): lipoprotein signal peptidase [K03101; EC 3.4.23.36]
  ffh (FLA4_06290): signal recognition particle subunit SRP54 [K03106; EC 3.6.5.4]
  ftsY (FLA4_02500): fused signal recognition particle receptor [K03110]
  tatA (FLA4_02120): sec-independent protein translocase protein TatA [K03116]
  tatC (FLA4_02610): sec-independent protein translocase protein TatC [K03118]
  yidC (FLA4_04850): YidC/Oxa1 family membrane protein insertase [K03217]

This pathway is Protein export - Candidatus Rickettsia kotlanii.
KEGG pathway rkt03060
Class: Genetic Information Processing > Folding, sorting and degradation

The protein export is the active transport of proteins from the cytoplasm to the exterior of the cell, or to the periplasmic compartment in Gram-negative bacteria. The sec dependent pathway is the general protein export system that transports newly synthesized proteins into or across the cell membrane. The translocation channel is formed from a conserved trimeric membrane protein complex, called the Sec61/SecY complex. The twin-arginine translocation (Tat) pathway is another protein transport system that transports folded proteins in bacteria, archaea, and chloroplasts. Many Tat systems comprise three functionally different membrane proteins, TatA, TatB, and TatC, but TatA and TatE seem to have overlapping functions, with TatA having by far the more important role.
